Organism: Manihot esculenta
Source: CassavaCyc enzyme list, placed on PMN pathways by enzyme name (computationally predicted pathway/genome database)

Reaction steps:
1. quercetin + 3'-phosphoadenylyl-sulfate => H+ + adenosine 3',5'-bisphosphate + quercetin 3-sulfate (EC 2.8.2.25)
   enzyme: quercetin 3-sulfotransferase, encoded by Manes.06G074900, Manes.06G075100, Manes.06G075232
2. quercetin 3-sulfate + 3'-phosphoadenylyl-sulfate => adenosine 3',5'-bisphosphate + H+ + quercetin-3,3'-bissulfate (EC 2.8.2.26)
   no enzyme is linked to this step in the database
3. quercetin-3,3'-bissulfate + 3'-phosphoadenylyl-sulfate => adenosine 3',5'-bisphosphate + quercetin 3,3',7-trissulfate (EC 2.8.2.28)
   no enzyme is linked to this step in the database
4. quercetin 3,3',7-trissulfate + 3'-phosphoadenylyl-sulfate => adenosine 3',5'-bisphosphate + H+ + quercetin 3, 3', 4', 7-tetrasulfate
   no enzyme is linked to this step in the database
5. quercetin 3-sulfate + 3'-phosphoadenylyl-sulfate => adenosine 3',5'-bisphosphate + H+ + quercetin-3,4'-bissulfate (EC 2.8.2.27)
   no enzyme is linked to this step in the database
   follows step 1
6. quercetin-3,4'-bissulfate + 3'-phosphoadenylyl-sulfate => adenosine 3',5'-bisphosphate + quercetin 3, 4', 7-trisulfate
   no enzyme is linked to this step in the database
7. quercetin 3, 4', 7-trisulfate + 3'-phosphoadenylyl-sulfate => adenosine 3',5'-bisphosphate + H+ + quercetin 3, 3', 4', 7-tetrasulfate
   no enzyme is linked to this step in the database
8. S-adenosyl-L-methionine + quercetin => H+ + isorhamnetin + S-adenosyl-L-homocysteine (EC 2.1.1.42)
   enzyme: quercetin 3'-O-methyltransferase, encoded by Manes.03G030500, Manes.16G104800
9. isorhamnetin + 3'-phosphoadenylyl-sulfate => adenosine 3',5'-bisphosphate + H+ + isorhamnetin 3-sulfate
   no enzyme is linked to this step in the database
10. isorhamnetin 3-sulfate + 3'-phosphoadenylyl-sulfate => H+ + adenosine 3',5'-bisphosphate + isorhamnetin 3, 4'-bisulfate
   no enzyme is linked to this step in the database

Genes (5): Manes.06G074900, Manes.06G075100, Manes.06G075232, Manes.03G030500, Manes.16G104800

This is the pathway quercetin sulfate biosynthesis

Identifier: PWY-6199
Synonyms: quercetin sulphate biosynthesis
Pathway class: Flavonol Biosynthesis
Linked pathways: quercetin -> flavonol biosynthesis -> quercetin glycoside biosynthesis (Arabidopsis) -> methylquercetin biosynthesis
Evidence in the reference record: experimental
References: PMID 17095238, 1309801, 1741382, 16666908

Summary (from the reference record of this pathway):
Flavonoids are a class of plant secondary metabolites widely distributed in the plant kingdom. Over 10,000 flavonoids have been described in the literature [PMID 17587669]. They display important functions as attractants for pollinators, protective agents against UV light and various pathogens, antibiotics, and signal molecules involved in symbiosis with Rhizobia. Apart from their biological functions, they are also known for their antioxidant and anticancer and other bioactivities in humans. Flavonoids are usually found as water-soluble glycosides. However, the occurrence of methoxylated, acylated or sulfated derivatives of flavonoids have also been reported in plants. The presence of over 80 different flavonoids sulfates has been reported from various plant species. Enzymatic sulfonation of flavonoids is catalyzed by a family of sulfotransferases (STs) that transfer the sulfonate group of 3'-phosphoadenylyl-sulfate to the hydroxyl group of a flavonoid to produce a sulfate flavonoid ester.
